MapMan bin: Cytoskeleton organisation > nuclear dynamics > nuclear movement > SUN-WIP cytoskeleton-nucleoskeleton-linker complex > inner nuclear envelope component Cter-SUN
Species: Prasinoderma coloniale
Database: MapMan bin assignment (PLAZA 5.0)
Identifier: 20.4.2.1.1
Parent bin: Cytoskeleton organisation > nuclear dynamics > nuclear movement > SUN-WIP cytoskeleton-nucleoskeleton-linker complex

Genes assigned to this bin (1):
- PRCOL_00004494
